Organism: Imhoffiella purpurea. Proteins placed by automatic annotation (unreviewed entries).

Sub-pathway: dimethylallyl diphosphate from (2E)-4-hydroxy-3-methylbutenyl diphosphate
Step 1 of 1: 4-hydroxy-3-methylbut-2-enyl diphosphate reductase (EC 1.17.7.4). Genes: ispH (D779_3541, W9V2T6)
  isopentenyl diphosphate + 2 oxidized [2Fe-2S]-[ferredoxin] + H2O = (2E)-4-hydroxy-3-methylbut-2-enyl diphosphate + 2 reduced [2Fe-2S]-[ferredoxin] + 2 H(+) [RHEA:24488]
  dimethylallyl diphosphate + 2 oxidized [2Fe-2S]-[ferredoxin] + H2O = (2E)-4-hydroxy-3-methylbut-2-enyl diphosphate + 2 reduced [2Fe-2S]-[ferredoxin] + 2 H(+) [RHEA:24825]

Sub-pathway: dimethylallyl diphosphate from isopentenyl diphosphate
Step 1 of 1: isopentenyl-diphosphate Delta-isomerase (EC 5.3.3.2). Genes: idi (D779_3876, W9VS98)
  isopentenyl diphosphate = dimethylallyl diphosphate [RHEA:23284]

Pathway: dimethylallyl diphosphate biosynthesis (isoprenoid biosynthesis) in Imhoffiella purpurea.
